Terpenoid biosynthesis in Fusarium venenatum

Class: Secondary metabolite biosynthesis. Proteins placed by automatic annotation (unreviewed entries).

Member: 4-hydroxybenzoate polyprenyltransferase (EC 2.5.1.39). Genes: A0A2L2TGB7
  an all-trans-polyprenyl diphosphate + 4-hydroxybenzoate = a 4-hydroxy-3-(all-trans-polyprenyl)benzoate + diphosphate [RHEA:44504]
